Organism: Carica papaya
Source: MapMan bin assignment (PLAZA 5.0)

Carbon-oxygen lyase (17):
Cpa.g.c32569, Cpa.g.c34081, Cpa.g.c34924, Cpa.g.c43986, Cpa.g.sc1.285, Cpa.g.sc112.83, Cpa.g.sc157.1, Cpa.g.sc19.13, Cpa.g.sc198.18, Cpa.g.sc3.274, Cpa.g.sc32.88, Cpa.g.sc3598.1, Cpa.g.sc417.2, Cpa.g.sc44.21, Cpa.g.sc49.166, Cpa.g.sc5.86, Cpa.g.sc8.258

Carbon-nitrogen lyase (8):
Cpa.g.sc10.262, Cpa.g.sc103.72, Cpa.g.sc5.213, Cpa.g.sc5.214, Cpa.g.sc51.155, Cpa.g.sc6.328, Cpa.g.sc677.2, Cpa.g.sc9.311

Carbon-sulfur lyase (3):
Cpa.g.sc29.56, Cpa.g.sc3.261, Cpa.g.sc3.262

MapMan bin: Enzyme classification > EC_4 lyases
Identifier: 50.4
Parent bin: Enzyme classification
Child terms with annotated genes: Enzyme classification > EC_4 lyases > EC_4.2 carbon-oxygen lyase (17); Enzyme classification > EC_4 lyases > EC_4.3 carbon-nitrogen lyase (8); Enzyme classification > EC_4 lyases > EC_4.4 carbon-sulfur lyase (3)
